Ascorbate and aldarate metabolism in Bordetella flabilis
Subsystem of 463014.3 (emmamglass/ProbioticsAndWomensHealth), a genome-scale metabolic model of Bordetella flabilis. It holds 7 reactions and 23 genes.
The model file names no subsystems; reactions are grouped by the subsystem or pathway that their identifiers have in BiGG, VMH, KEGG or MetaCyc, so a group may be only a fragment of its pathway.
The model names genes by KEGG entries, such as mph:MLP_05990. These are probably homologs, not this organism's own genes.

- D-Mucic acid => 5-Dehydro-4-deoxy-D-glucarate + H2O in the cytosol. D-galactarate hydro-lyase (EC 4.2.1.42), encoded by mph:MLP_05990 or sod:Sant_2144 or bfz:BAU07_08530 or aab:A4R43_10120 or gob:Gobs_2394 or lih:L63ED372_02032.
- 5-Dehydro-4-deoxy-D-glucarate + H+ => H2O + CO2 + 2,5-Dioxopentanoate in the cytosol. 5-Dehydro-4-deoxy-D-glucarate hydro-lyase (decarboxylating) (EC 4.2.1.41), encoded by bfz:BAU07_08535.
- 5-Dehydro-4-deoxy-D-glucarate <=> Pyruvate + Tartronate semialdehyde in the cytosol. 5-Dehydro-4-deoxy-D-glucarate tartronate-semialdehyde-lyase (EC 4.1.2.20), encoded by bfz:BAU07_09790.
- Pyruvate + Tartronate semialdehyde <=> 2-Dehydro-3-deoxy-D-glucarate in the cytosol. rxn02346 (EC 4.1.2.20), encoded by bfz:BAU07_09790.
- Glucurone + 2 H2O + NAD <=> D-Glucarate + NADH + 3 H+ in the cytosol. D-Glucuronolactone:NAD+ oxidoreductase (EC 1.2.1.3), encoded by fri:FraEuI1c_3394 or cnc:CNE_BB1p05400 or sld:T261_0279 or rfr:Rfer_1025 or bfz:BAU07_00300.
- L-Gulonolactone + H2O <=> Gulonate + H+ in the cytosol. L-Gulono-1,4-lactone lactonohydrolase (EC 3.1.1.17, 3.1.1.25), encoded by bfz:BAU07_22260 or bfz:BAU07_10785 or merd:EB233_26980 or bfz:BAU07_08700 or bfz:BAU07_20700 or bfz:BAU07_19600 or bfz:BAU07_13530 or bfz:BAU07_00205.
- 2-Dehydro-3-deoxy-L-pentonate => H2O + 2,5-Dioxopentanoate in the cytosol. 2-Dehydro-3-deoxy-L-arabinonate hydro-lyase (EC 4.2.1.141, 4.2.1.43), encoded by bfz:BAU07_05105 or moy:CVS54_01202.

Genes: mph:MLP_05990, sod:Sant_2144, bfz:BAU07_08530, aab:A4R43_10120, gob:Gobs_2394, lih:L63ED372_02032, fri:FraEuI1c_3394, cnc:CNE_BB1p05400, sld:T261_0279, rfr:Rfer_1025, bfz:BAU07_00300, bfz:BAU07_22260, bfz:BAU07_10785, merd:EB233_26980, bfz:BAU07_08700, bfz:BAU07_20700, bfz:BAU07_19600, bfz:BAU07_13530, bfz:BAU07_00205, bfz:BAU07_08535, bfz:BAU07_09790, bfz:BAU07_05105, moy:CVS54_01202